Organism: Mesorhizobium sanjuanii. Proteins placed by automatic annotation (unreviewed entries).

Member: apolipoprotein N-acyltransferase (EC 2.3.1.269). Genes: lnt (CN311_14075, A0A2A6FFF7)
  N-terminal S-1,2-diacyl-sn-glyceryl-L-cysteinyl-[lipoprotein] + a glycerophospholipid = N-acyl-S-1,2-diacyl-sn-glyceryl-L-cysteinyl-[lipoprotein] + a 2-acyl-sn-glycero-3-phospholipid + H(+) [RHEA:48228]

Pathway: lipoprotein biosynthesis (N-acyl transfer) (protein modification) in Mesorhizobium sanjuanii.
